# Exopolysaccharide biosynthesis - Pedobacter ginsengisoli
KEGG pathway pgs00543
Organism: Pedobacter ginsengisoli (Prokaryotes > Bacteria > Bacteroidota > Pedobacter)
The steps and any description are KEGG's general ones. This genome's genes are matched to them by orthology.
Only part of this genome's gene assignments is listed here.
Class: Metabolism > Glycan biosynthesis and metabolism

[Genes]
  CPT03_08280: serine acetyltransferase [K00640; EC 2.3.1.30]
  CPT03_16575: serine acetyltransferase [K00640; EC 2.3.1.30]
  CPT03_16710: undecaprenyl-phosphate alpha-N-acetylglucosaminyl 1-phosphate transferase [K02851; EC 2.7.8.33, 2.7.8.35]
  CPT03_03700: membrane-bound O-acyltransferase family protein [K19294]
